Heme O biosynthesis in Arenimonas caeni

Class: Porphyrin-containing compound metabolism. Proteins placed by automatic annotation (unreviewed entries).

Sub-pathway: heme O from protoheme
Step 1 of 1: heme o synthase (EC 2.5.1.141). Genes: cyoE (C6N40_07450, A0A2P6M8M7)
  heme b + (2E,6E)-farnesyl diphosphate + H2O = Fe(II)-heme o + diphosphate [RHEA:28070]
